Pentose phosphate pathway in Streptococcus penaeicida

Class: Carbohydrate degradation. Proteins placed by automatic annotation (unreviewed entries).

Sub-pathway: D-ribose 5-phosphate from D-ribulose 5-phosphate (non-oxidative stage)
Step 1 of 1: ribose-5-phosphate isomerase (EC 5.3.1.6). Genes: rpiA (AT575_04215, A0A2N8LD47)
  aldehydo-D-ribose 5-phosphate = D-ribulose 5-phosphate [RHEA:14657]

Sub-pathway: D-glyceraldehyde 3-phosphate and beta-D-fructose 6-phosphate from D-ribose 5-phosphate and D-xylulose 5-phosphate (non-oxidative stage)
Step 2 of 3: transaldolase (EC 2.2.1.2). Genes: tal (AT575_01310, A0A2N8LE56)
  D-sedoheptulose 7-phosphate + D-glyceraldehyde 3-phosphate = D-erythrose 4-phosphate + beta-D-fructose 6-phosphate [RHEA:17053]
